Biotin metabolism - Methanosarcina acetivorans
KEGG pathway mac00780
Organism: Methanosarcina acetivorans (Prokaryotes > Archaea > Methanobacteriota > Methanosarcina)
Projected from a reference pathway through KEGG orthologs, so not all of it need apply to this organism.
Class: Metabolism > Metabolism of cofactors and vitamins

[Reactions]
- 3-Ketoglutaryl-[acp] methyl ester => 3-Hydroxyglutaryl-[acp] methyl ester. 3-Ketoglutaryl-[acp] methyl ester + NADPH + H+ <=> 3-Hydroxyglutaryl-[acp] methyl ester + NADP+ (R10116, EC 1.1.1.100). Catalysed by 3-oxoacyl-[acyl-carrier protein] reductase: fabG2 (MA_2686), fabG1 (MA_2687).
- 3-Ketopimeloyl-[acp] methyl ester => 3-Hydroxypimeloyl-[acp] methyl ester. 3-Ketopimeloyl-[acp] methyl ester + NADPH + H+ <=> 3-Hydroxypimeloyl-[acp] methyl ester + NADP+ (R10120, EC 1.1.1.100). Catalysed by 3-oxoacyl-[acyl-carrier protein] reductase: fabG2, fabG1.
- Biotin => Biotinyl-5'-AMP. ATP + Biotin <=> Diphosphate + Biotinyl-5'-AMP (R01074, EC 6.3.4.15). Catalysed by BirA family transcriptional regulator, biotin operon repressor / biotin---[acetyl-CoA-carboxylase] ligase: bpl (MA_0676).
- Biotinyl-5'-AMP => Holo-[carboxylase]. Biotinyl-5'-AMP + Apo-[carboxylase] <=> AMP + Holo-[carboxylase] (R05145, EC 6.3.4.15). Catalysed by BirA family transcriptional regulator, biotin operon repressor / biotin---[acetyl-CoA-carboxylase] ligase: bpl.
